# Acarbose and validamycin biosynthesis - Micromonospora profundi
KEGG pathway mprn00525
Organism: Micromonospora profundi (Prokaryotes > Bacteria > Actinomycetota > Micromonospora)
The steps and any description are KEGG's general ones. This genome's genes are matched to them by orthology.
Only part of this genome's gene assignments is listed here.
Class: Metabolism > Biosynthesis of other secondary metabolites

Reactions:
  D-Glucose 1-phosphate => dTDP-glucose. dTTP + D-Glucose 1-phosphate <=> Diphosphate + dTDP-glucose (R02328, EC 2.7.7.24). Catalysed by glucose-1-phosphate thymidylyltransferase: Q3V37_18330, rfbA (Q3V37_21370).
  dTDP-glucose => dTDP-4-oxo-6-deoxy-D-glucose. dTDP-glucose <=> dTDP-4-oxo-6-deoxy-D-glucose + H2O (R06513, EC 4.2.1.46). Catalysed by dTDP-glucose 4,6-dehydratase: Q3V37_07445, rfbB (Q3V37_21365).
